Chromatin organisation > post-translational histone modification > histone deacetylation > HD1 histone deacetylase family > class-I histone deacetylase activities > SNL-HDA19 histone deacetylase complex > associated component HDC1/Rxt3
Physcomitrium patens, MapMan bin assignment (PLAZA 5.0)

Identifier: 12.3.2.1.1.2.5
Parent bin: Chromatin organisation > post-translational histone modification > histone deacetylation > HD1 histone deacetylase family > class-I histone deacetylase activities > SNL-HDA19 histone deacetylase complex

Genes assigned to this bin (3):
- LOC112279248 (uncharacterized LOC112279248)
- LOC112285754 (uncharacterized LOC112285754)
- Pp3c3_32800
